Phospholipid metabolism in Phytophthora nicotianae P1569

Class: Lipid metabolism. Proteins placed by automatic annotation (unreviewed entries).

Other members. Genes: F443_00224 (V9G1E1)
